AGORA2 Escherichia coli ERR2221112: Butanoate metabolism
Organism: Escherichia coli ERR2221112
9 reactions and 8 genes.

- (S)-3-hydroxybutanoyl-CoA(4-) <=> (R)-3-hydroxybutanoyl-CoA(4-) in the cytosol. (S)-3-Hydroxybutanoyl-coa[c] 3-epimerase (EC 5.1.2.3), encoded by ERR2221112.contigs.RAST.CDS.496 or ERR2221112.contigs.RAST.CDS.4536.
- Acetoacetyl-CoA + Acetate <=> Acetoacetate + Acetyl-CoA in the cytosol. Acetyl-CoA:acetoacetyl-CoA transferase, reversible (EC 2.8.3.8), encoded by ERR2221112.contigs.RAST.CDS.3503 and ERR2221112.contigs.RAST.CDS.3503.
- (R)-3-hydroxybutyrate + NAD+ <=> Acetoacetate + H+ + NADH in the cytosol. (R)-3-Hydroxybutanoate:NAD+ oxidoreductase (EC 1.1.1.30), encoded by ERR2221112.contigs.RAST.CDS.3192.
- Acetate + Butanoyl-CoA <=> Acetyl-CoA + Butyrate in the cytosol. Acetyl-CoA:butyrate-CoA transferase, reversible (EC 2.8.3.8), encoded by ERR2221112.contigs.RAST.CDS.3503 and ERR2221112.contigs.RAST.CDS.3503.
- FAD + glutaryl-CoA(5-) + H+ => crotonoyl-CoA(4-) + CO2 + FADH2 in the cytosol. glutaryl-CoA dehydrogenase (EC 1.3.8.6), no gene assigned.
- crotonoyl-CoA(4-) + H+ + NADH <=> Butanoyl-CoA + NAD+ in the cytosol. acyl-CoA dehydrogenase (butanoyl-CoA) (EC 1.3.8.1), encoded by ERR2221112.contigs.RAST.CDS.1251.
- D-Malate + NAD+ => CO2 + NADH + Pyruvate in the cytosol. malate decarboxylating oxidoreductase (decarboxylating) (EC 1.1.1.83), encoded by ERR2221112.contigs.RAST.CDS.543 and ERR2221112.contigs.RAST.CDS.543.
- H2O + NAD+ + Succinic semialdehyde <=> 2 H+ + NADH + Succinate in the cytosol. succinate-semialdehyde dehydrogenase (NAD), reversible (EC 1.2.1.16, 1.2.1.24), encoded by ERR2221112.contigs.RAST.CDS.3358.
- H2O + NADP+ + Succinic semialdehyde <=> 2 H+ + NADPH + Succinate in the cytosol. succinate-semialdehyde dehydrogenase (NADP), reversible (EC 1.2.1.16), encoded by ERR2221112.contigs.RAST.CDS.3270.